Pathway: ErbB signaling pathway - Osmerus eperlanus (European smelt)
KEGG pathway oep04012
Organism: Osmerus eperlanus (European smelt) (Eukaryotes > Animals > Fishes > other Teleostei)
Projected from a reference pathway through KEGG orthologs, so not all of it need apply to this organism.
Class: Environmental Information Processing > Signal transduction

Interactions and regulation (reference wiring, genes placed by orthology):
- Key: -> activation, -| inhibition, => induced expression, =| repressed expression, --- binding, -+- dissociation, ..> indirect effect, -/- lost interaction, ... state change.
- egf -> egfra/134035265 [EGFR]
- egfra/134035265 [EGFR] -> plcg1/plcg2; 134030962 [STAT5B]; crk/crkl/134039876 [CRK]; shc1 group (shc1, shc2, shc3, 134028002 [SHC4]) (phosphorylation)
- egfra/134035265 [EGFR] -> src/134027260 [SRC]; grb2a/grb2b
- plcg1/plcg2 is linked to camk2d1 group (camk2d1, camk2a, camk2g2, camk2g1, camk2d2, camk2b2, 134012333 [CAMK2]) via D-myo-Inositol 1,4,5-trisphosphate
- plcg1/plcg2 is linked to prkcab/134009180 [PRKCA]/134016600 [PRKCB] via Diacylglycerol
- src/134027260 [SRC] -> ptk2aa/134023003 [PTK2] (phosphorylation)
- crk/crkl/134039876 [CRK] -> abl1/abl2
- shc1 group -> grb2a/grb2b
- grb2a/grb2b -> sos2/134008431 [SOS]
- sos2/134008431 [SOS] -> hrasa/kras/zgc:55558
- hrasa/kras/zgc:55558 -> braf group (braf, raf1a, raf1b, araf)
- braf group -> map2k1/map2k2a/134036866 [MAP2K2] (phosphorylation)
- map2k1/map2k2a/134036866 [MAP2K2] -> mapk1/mapk3 (phosphorylation)
- mapk1/mapk3 -> mycb/134035108 [MYC]; elk1 (phosphorylation)
- grb2a/grb2b -> gab1/134015924 [GAB1]
- gab1/134015924 [GAB1] -> pik3cd group (pik3cd, pik3cb, pik3r2, pik3r3b, pik3r1, 134036223 [PIK3CA_B_D], 134015323 [PIK3R1_2_3], 134036631 [PIK3R1_2_3])
- pik3cd group is linked to akt3b group (akt3b, akt2l, akt1, akt2, 134022508 [AKT], 134024826 [AKT]) via Phosphatidylinositol-3,4,5-trisphosphate
- akt3b group -> mtor (phosphorylation)
- akt3b group -| bada; gsk3ba/134007912 [GSK3B]; cdkn1bb; cdkn1a/cdkn1d (phosphorylation)
- mtor -> rps6kb1b/rps6kb1a/134034078 [RPS6KB] (phosphorylation)
- mtor -| eif4ebp1/134012206 [EIF4EBP1] (phosphorylation)
- egfra/134035265 [EGFR] -> plcg1/plcg2; cbl/cblb/134039445 [CBL]; 134030962 [STAT5B]; crk/crkl/134039876 [CRK] (phosphorylation)
- egfra/134035265 [EGFR] -> src/134027260 [SRC]; grb2a/grb2b
- egfra/134035265 [EGFR] ..> nck1b
- nck1b -> pak4 group (pak4, pak5, 134026242 [PAK2], 134040015 [PAK3], 134024838 [PAK6], 134026908 [PAK6])
- pak4 group ..> map2k4b/map2k4a/map2k7
- map2k4b/map2k4a/map2k7 -> mapk8a group (mapk8a, mapk8b, mapk9, mapk10) (phosphorylation)
- mapk8a group -> jun/june/134036248 [JUN]; elk1 (phosphorylation)
- tgfa -> egfra/134035265 [EGFR]
- hbegfa -> egfra/134035265 [EGFR]; 134007864 [ERBB4]/134017420 [ERBB4]
- 134007864 [ERBB4]/134017420 [ERBB4] -> shc1 group (phosphorylation)
- 134007864 [ERBB4]/134017420 [ERBB4] -> grb2a/grb2b; pik3cd group
- 134007864 [ERBB4]/134017420 [ERBB4] -> 134030962 [STAT5B] (phosphorylation)
- erbb2 -> shc1 group (phosphorylation)
- erbb2 -> grb2a/grb2b
- nrg2a/nrg2b -> erbb3a/134018345 [ERBB3]; 134007864 [ERBB4]/134017420 [ERBB4]
- erbb3a/134018345 [ERBB3] -> pik3cd group
- the complex of erbb3a/134018345 [ERBB3] + erbb2 -> shc1 group (phosphorylation)
- the complex of erbb3a/134018345 [ERBB3] + erbb2 -> grb2a/grb2b
- nrg3b/134022578 [NRG3] -> 134007864 [ERBB4]/134017420 [ERBB4]
- the complex of 134007864 [ERBB4]/134017420 [ERBB4] + erbb2 -> shc1 group (phosphorylation)
- the complex of 134007864 [ERBB4]/134017420 [ERBB4] + erbb2 -> grb2a/grb2b; pik3cd group

Genes:
- pik3cd (134019409): (RefSeq) LOW QUALITY PROTEIN: phosphatidylinositol 4,5-bisphosphate 3-kinase catalytic subunit delta isoform [K00922; EC 2.7.1.153]
- pik3cb (134028760): (RefSeq) phosphatidylinositol 4,5-bisphosphate 3-kinase catalytic subunit beta isoform isoform X1 [K00922; EC 2.7.1.153]
- 134036223: phosphatidylinositol 4,5-bisphosphate 3-kinase catalytic subunit alpha isoform [K00922; EC 2.7.1.153]
- plcg1 (134018465): (RefSeq) 1-phosphatidylinositol 4,5-bisphosphate phosphodiesterase gamma-1 isoform X1 [K01116; EC 3.1.4.11]
- bada (134039849): Bcl-2-antagonist of cell death [K02158]
- pik3r2 (134011049): (RefSeq) phosphatidylinositol 3-kinase regulatory subunit beta isoform X1 [K02649]
- pik3r3b (134012656): (RefSeq) phosphoinositide-3-kinase, regulatory subunit 3b (gamma) isoform X1 [K02649]
- 134015323: phosphatidylinositol 3-kinase regulatory subunit alpha-like [K02649]
- 134036631: phosphatidylinositol 3-kinase regulatory subunit gamma-like [K02649]
- pik3r1 (134038435): (RefSeq) phosphatidylinositol 3-kinase regulatory subunit alpha isoform X1 [K02649]
- 134009180: protein kinase C alpha type-like [K02677; EC 2.7.11.13]
- prkcab (134013092): (RefSeq) protein kinase C alpha type isoform X1 [K02677; EC 2.7.11.13]
- hrasa (134021307): (RefSeq) HRas proto-oncogene, GTPase a [K02833]
- 134007912: glycogen synthase kinase-3 beta-like isoform X1 [K03083; EC 2.7.11.26]
- gsk3ba (134017501): (RefSeq) glycogen synthase kinase-3 beta isoform X1 [K03083; EC 2.7.11.26]
- 134008431: son of sevenless [K03099]
- sos2 (134026424): son of sevenless [K03099]
- egf (134032922): epidermal growth factor [K04357]
- 134035265: melanoma receptor tyrosine-protein kinase-like [K04361; EC 2.7.10.1]
- egfra (134036970): (RefSeq) epidermal growth factor receptor [K04361; EC 2.7.10.1]
- grb2a (134008880): (RefSeq) growth factor receptor-bound protein 2a [K04364]
- grb2b (134015692): (RefSeq) growth factor receptor-bound protein 2b [K04364]
- braf (134037404): (RefSeq) serine\/threonine-protein kinase B-raf isoform X1 [K04365; EC 2.7.11.1]
- raf1a (134018883): (RefSeq) raf-1 proto-oncogene, serine\/threonine kinase a isoform X1 [K04366; EC 2.7.11.1]
- raf1b (134019085): (RefSeq) RAF proto-oncogene serine\/threonine-protein kinase isoform X1 [K04366; EC 2.7.11.1]
- map2k1 (134021497): (RefSeq) dual specificity mitogen-activated protein kinase kinase 1 [K04368; EC 2.7.12.2]
- map2k2a (134013002): (RefSeq) dual specificity mitogen-activated protein kinase kinase 2a [K04369; EC 2.7.12.2]
- 134036866: dual specificity mitogen-activated protein kinase kinase 2-like [K04369; EC 2.7.12.2]
- mapk1 (134011776): (RefSeq) mitogen-activated protein kinase 1 [K04371; EC 2.7.11.24]
- mapk3 (134013963): (RefSeq) mitogen-activated protein kinase 3 [K04371; EC 2.7.11.24]
- elk1 (134019199): (RefSeq) ETS domain-containing protein Elk-1 [K04375]
- 134035108: transcriptional regulator Myc-like isoform X1 [K04377]
- mycb (134036641): (RefSeq) transcriptional regulator Myc-B [K04377]
- 134026242: serine\/threonine-protein kinase PAK 2-like [K04410; EC 2.7.11.1]
- map2k4b (134031911): (RefSeq) dual specificity mitogen-activated protein kinase kinase 4b isoform X1 [K04430; EC 2.7.12.2]
- map2k4a (134040210): (RefSeq) dual specificity mitogen-activated protein kinase kinase 4a isoform X1 [K04430; EC 2.7.12.2]
- map2k7 (134008842): (RefSeq) dual specificity mitogen-activated protein kinase kinase 7 [K04431; EC 2.7.12.2]
- crk (134029089): C-crk adapter molecule crk [K04438]
- crkl (134038580): C-crk adapter molecule crk [K04438]
- 134039876: C-crk adapter molecule crk [K04438]
- mapk8a (134022037): (RefSeq) mitogen-activated protein kinase 8 isoform X1 [K04440; EC 2.7.11.24]
- mapk8b (134030767): (RefSeq) mitogen-activated protein kinase 8 isoform X1 [K04440; EC 2.7.11.24]
- mapk9 (134032903): (RefSeq) mitogen-activated protein kinase 9 isoform X1 [K04440; EC 2.7.11.24]
- mapk10 (134033458): (RefSeq) mitogen-activated protein kinase 10 isoform X1 [K04440; EC 2.7.11.24]
- jun (134011160): (RefSeq) transcription factor AP-1 [K04448]
- 134036248: transcription factor Jun-like [K04448]
- june (134038713): (RefSeq) junE proto-oncogene, AP-1 transcription factor subunit [K04448]
- akt3b (134008545): (RefSeq) RAC-gamma serine\/threonine-protein kinase [K04456; EC 2.7.11.1]
- akt2l (134013470): (RefSeq) v-akt murine thymoma viral oncogene homolog 2, like [K04456; EC 2.7.11.1]
- 134022508: RAC-gamma serine\/threonine-protein kinase isoform X1 [K04456; EC 2.7.11.1]
- 134024826: RAC-alpha serine\/threonine-protein kinase [K04456; EC 2.7.11.1]
- akt1 (134026691): (RefSeq) RAC-alpha serine\/threonine-protein kinase [K04456; EC 2.7.11.1]
- akt2 (134029645): (RefSeq) RAC-beta serine\/threonine-protein kinase [K04456; EC 2.7.11.1]
- camk2d1 (134010034): (RefSeq) calcium\/calmodulin-dependent protein kinase type II delta 1 chain isoform X1 [K04515; EC 2.7.11.17]
- 134012333: LOW QUALITY PROTEIN: calcium\/calmodulin-dependent protein kinase type II subunit beta-like [K04515; EC 2.7.11.17]
- camk2a (134013610): (RefSeq) calcium\/calmodulin-dependent protein kinase type II subunit alpha isoform X1 [K04515; EC 2.7.11.17]
- camk2g2 (134022273): (RefSeq) calcium\/calmodulin-dependent protein kinase type II delta chain isoform X1 [K04515; EC 2.7.11.17]
- camk2g1 (134031625): (RefSeq) calcium\/calmodulin-dependent protein kinase (CaM kinase) II gamma 1 [K04515; EC 2.7.11.17]
- camk2d2 (134033501): (RefSeq) calcium\/calmodulin-dependent protein kinase type II delta 2 chain [K04515; EC 2.7.11.17]
- camk2b2 (134038645): calcium\/calmodulin-dependent protein kinase type II subunit beta isoform X1 [K04515; EC 2.7.11.17]
- rps6kb1b (134029055): (RefSeq) ribosomal protein S6 kinase beta-1 [K04688; EC 2.7.11.1]
- 134034078: ribosomal protein S6 kinase beta-2-like [K04688; EC 2.7.11.1]
- rps6kb1a (134039197): (RefSeq) ribosomal protein S6 kinase beta-1 [K04688; EC 2.7.11.1]
- cbl (134029147): (RefSeq) E3 ubiquitin-protein ligase CBL [K04707; EC 2.3.2.27]
- 134039445: LOW QUALITY PROTEIN: E3 ubiquitin-protein ligase CBL-like [K04707; EC 2.3.2.27]
- erbb2 (134030951): (RefSeq) receptor tyrosine-protein kinase erbB-2 [K05083; EC 2.7.10.1]
- 134018345: receptor tyrosine-protein kinase erbB-3-like isoform X1 [K05084; EC 2.7.10.1]
- erbb3a (134023365): (RefSeq) receptor tyrosine-protein kinase erbB-3a [K05084; EC 2.7.10.1]
- 134007864: LOW QUALITY PROTEIN: receptor tyrosine-protein kinase erbB-4-like [K05085; EC 2.7.10.1]
- 134017420: LOW QUALITY PROTEIN: receptor tyrosine-protein kinase erbB-4-like [K05085; EC 2.7.10.1]
- nrg2a (134013630): neuregulin 2 [K05456]
- nrg2b (134032715): neuregulin 2 [K05456]
- 134022578: neuregulin 3 [K05457]
- nrg3b (134031848): neuregulin 3 [K05457]
- src (134018683): (RefSeq) proto-oncogene tyrosine-protein kinase Src isoform X1 [K05704; EC 2.7.10.2]
- 134027260: proto-oncogene tyrosine-protein kinase Src-like isoform X1 [K05704; EC 2.7.10.2]
- 134023003: focal adhesion kinase 1-like isoform X1 [K05725; EC 2.7.10.2]
- ptk2aa (134040543): (RefSeq) protein tyrosine kinase 2aa isoform X1 [K05725; EC 2.7.10.2]
- 134040015: serine\/threonine-protein kinase PAK 3 isoform X1 [K05733; EC 2.7.11.1]
- pak4 (134028754): (RefSeq) serine\/threonine-protein kinase PAK 4 isoform X1 [K05734; EC 2.7.11.1]
- 134024838: serine\/threonine-protein kinase PAK 6-like [K05735; EC 2.7.11.1]
- 134026908: serine\/threonine-protein kinase PAK 6 [K05735; EC 2.7.11.1]
- pak5 (134025173): (RefSeq) serine\/threonine-protein kinase PAK 5 [K05736; EC 2.7.11.1]
- plcg2 (134020882): (RefSeq) 1-phosphatidylinositol 4,5-bisphosphate phosphodiesterase gamma-2 [K05859; EC 3.1.4.11]
- shc1 (134016625): SHC-transforming protein 1 [K06279]
- abl1 (134038468): (RefSeq) tyrosine-protein kinase ABL1 isoform X1 [K06619; EC 2.7.10.2]
- cdkn1bb (134020801): cyclin-dependent kinase inhibitor 1B [K06624]
- cdkn1a (134022752): cyclin-dependent kinase inhibitor 1A [K06625]
- cdkn1d (134037514): cyclin-dependent kinase inhibitor 1A [K06625]
- mtor (134019326): (RefSeq) serine/threonine-protein kinase mTOR [K07203; EC 2.7.11.1]
- 134012206: eukaryotic translation initiation factor 4E binding protein 1 [K07205]
- eif4ebp1 (134038806): eukaryotic translation initiation factor 4E binding protein 1 [K07205]
- nck1b (134035293): NCK adaptor protein 1 [K07365]
- kras (134020854): (RefSeq) GTPase KRas isoform X1 [K07827]
- zgc:55558 (134038902): (RefSeq) GTPase KRas [K07827]
- hbegfa (134032594): heparin-binding EGF-like growth factor [K08523]
- tgfa (134026306): transforming growth factor, alpha [K08774]
- araf (134014857): (RefSeq) serine\/threonine-protein kinase A-Raf [K08845; EC 2.7.11.1]
- abl2 (134010890): (RefSeq) tyrosine-protein kinase ABL2 isoform X1 [K08887; EC 2.7.10.2]
- 134015924: GRB2-associated-binding protein 1 [K09593]
- gab1 (134033656): GRB2-associated-binding protein 1 [K09593]
- 134030962: signal transducer and activator of transcription 5B-like [K11224]
- shc2 (134013016): SHC-transforming protein 2 [K17447]
- shc3 (134038850): SHC-transforming protein 3 [K17448]
- 134028002: SHC-transforming protein 4 [K17449]
- 134016600: protein kinase C beta type [K19662; EC 2.7.11.13]
- cblb (134039566): (RefSeq) E3 ubiquitin-protein ligase CBL-B-B isoform X1 [K22517; EC 2.3.2.27]
